Carbohydrate-active enzymes of one genome, by CAZy family (locus or protein name [GenBank protein]).
Glycoside Hydrolases (GH) in 12 proteins; GlycosylTransferases (GT) in 25 proteins; Carbohydrate Esterases (CE) in 5 proteins; Carbohydrate-Binding Modules (CBM) in 4 proteins

GH3 (3): EPH95_11380 [QDI91698.1]; EPH95_14205 [QDI92199.1]; EPH95_14190 [QDI92197.1]
GH13 (1): EPH95_14025 (TreC) [QDI92169.1]
GH23 (1): EPH95_06550 [QDI93034.1]
GH31 (1): EPH95_18280 [QDI92876.1]
GH32 (1): EPH95_09720 [QDI91425.1]
GH33 (2): EPH95_14875 (fragment) [QDI92315.1]; EPH95_14880 (fragment) [QDI92316.1]
GH73 (1): EPH95_10825 [QDI93106.1]
GH171 (1): EPH95_14195 [QDI92198.1]
GHnc (1): EPH95_17160 [QDI92699.1]
GT1 (2): EPH95_12080 (fragment) [QDI91823.1]; EPH95_12085 (fragment) [QDI91824.1]
GT2 (6): EPH95_18230 [QDI92867.1]; EPH95_02280 [QDI90143.1]; EPH95_18220 [QDI92866.1]; EPH95_04085 [QDI90459.1]; EPH95_10915 [QDI91614.1]; EPH95_10930 [QDI91617.1]
GT4 (8): EPH95_10940 [QDI91619.1]; EPH95_18215 [QDI92865.1]; EPH95_04070 [QDI90456.1]; EPH95_04090 [QDI90460.1]; EPH95_01320 (BshA) [QDI89976.1]; EPH95_18200 [QDI92862.1]; EPH95_12090 [QDI91825.1]; EPH95_10935 [QDI91618.1]
GT45 (1): EPH95_18210 [QDI92864.1]
GT51 (5): EPH95_01380 [QDI89988.1]; EPH95_16510 [QDI92583.1]; EPH95_08330 [QDI91193.1]; EPH95_06450 [QDI90861.1]; EPH95_11405 [QDI93110.1]
GT119 (3): EPH95_04930 (SpovE) [QDI90601.1]; EPH95_08520 (FtsW) [QDI91228.1]; EPH95_07335 [QDI91017.1]
CE4 (4): EPH95_17380 (PdaA) [QDI93196.1]; EPH95_09965 [QDI91466.1]; EPH95_02025 [QDI90099.1]; EPH95_07340 [QDI93044.1]
CE9 (1): EPH95_14620 (NagA) [QDI93152.1]
CBM50 (3): EPH95_15710 [QDI92463.1]; EPH95_15705 [QDI92462.1]; EPH95_17925 (SafA) [QDI92815.1]
CBM50+CBM50+CBM50 (1): EPH95_05635 [QDI90721.1]

This is Salicibibacter halophilus NKC3-5.